Pathway: Inositol phosphate metabolism - Sander vitreus (walleye)
KEGG pathway svit00562
Organism: Sander vitreus (walleye) (Eukaryotes > Animals > Fishes > other Teleostei)
Genes are placed on KEGG's reference pathway by orthology. The organism may not use every step.
Only part of this genome's gene assignments is listed here.
Class: Metabolism > Carbohydrate metabolism

## Inositol phosphate metabolism, PI=> PIP2 => Ins(1,4,5)P3 => Ins(1,3,4,5)P4 (module M00130, complete in this genome)
Step 1: 1-Phosphatidyl-D-myo-inositol => 1-Phosphatidyl-1D-myo-inositol 4-phosphate. ATP + 1-Phosphatidyl-D-myo-inositol <=> ADP + 1-Phosphatidyl-1D-myo-inositol 4-phosphate (R03361, EC 2.7.1.67). Catalysed by phosphatidylinositol 4-kinase A: pi4kab (144518449), pi4kaa (144531047).
Step 2: 1-Phosphatidyl-1D-myo-inositol 4-phosphate => 1-Phosphatidyl-D-myo-inositol 4,5-bisphosphate. ATP + 1-Phosphatidyl-1D-myo-inositol 4-phosphate <=> ADP + 1-Phosphatidyl-D-myo-inositol 4,5-bisphosphate (R03469, EC 2.7.1.68). Catalysed by 1-phosphatidylinositol-4-phosphate 5-kinase: pip5k1bb (144518130), pip5k1ab (144519642), pip5k1ca (144523629).
Step 3: 1-Phosphatidyl-D-myo-inositol 4,5-bisphosphate => D-myo-Inositol 1,4,5-trisphosphate. 1-Phosphatidyl-D-myo-inositol 4,5-bisphosphate + H2O <=> D-myo-Inositol 1,4,5-trisphosphate + 1,2-Diacyl-sn-glycerol (R03435, EC 3.1.4.11). Catalysed by phosphatidylinositol phospholipase C, gamma-1: plcg1 (144520996), 144523041; phosphatidylinositol phospholipase C, beta: plcb1 (144532295), plcb4b (144533102), plcb1l (144533148), plcb3 (144534553); phosphatidylinositol phospholipase C, gamma-2: plcg2 (144522741).
Step 4: D-myo-Inositol 1,4,5-trisphosphate => 1D-myo-Inositol 1,3,4,5-tetrakisphosphate. ATP + D-myo-Inositol 1,4,5-trisphosphate <=> ADP + 1D-myo-Inositol 1,3,4,5-tetrakisphosphate (R03433, EC 2.7.1.127). Catalysed by 1D-myo-inositol-triphosphate 3-kinase: itpka (144534972).

## Inositol phosphate metabolism, Ins(1,3,4,5)P4 => Ins(1,3,4)P3 => myo-inositol (module M00131, partly present)
Step 1: 1D-myo-Inositol 1,3,4,5-tetrakisphosphate => 1D-myo-Inositol 1,3,4-trisphosphate. Reaction R03430.
Step 2: 1D-myo-Inositol 1,3,4-trisphosphate => D-myo-Inositol 3,4-bisphosphate. Reaction R03427.
Step 3: D-myo-Inositol 3,4-bisphosphate => 1D-myo-Inositol 3-phosphate. D-myo-Inositol 3,4-bisphosphate + H2O <=> 1D-myo-Inositol 3-phosphate + Orthophosphate (R04372, EC 3.1.3.66). Catalysed by inositol polyphosphate-4-phosphatase: 144512985, inpp4aa (144525403), inpp4b (144525518).
Step 4: 1D-myo-Inositol 3-phosphate => myo-Inositol. 1D-myo-Inositol 3-phosphate + H2O <=> myo-Inositol + Orthophosphate (R01187, EC 3.1.3.25). Catalysed by myo-inositol-1(or 4)-monophosphatase: 144537183.

## Inositol phosphate metabolism, Ins(1,3,4)P3 => phytate (module M00132, partly present)
Step 1: 1D-myo-Inositol 1,3,4-trisphosphate => 1D-myo-Inositol 1,3,4,6-tetrakisphosphate. ATP + 1D-myo-Inositol 1,3,4-trisphosphate <=> ADP + 1D-myo-Inositol 1,3,4,6-tetrakisphosphate (R03429, EC 2.7.1.159). Catalysed by inositol-1,3,4-trisphosphate 5/6-kinase / inositol-tetrakisphosphate 1-kinase: 144515669.
Step 2: 1D-myo-Inositol 1,3,4,6-tetrakisphosphate => 1D-myo-Inositol 1,3,4,5,6-pentakisphosphate. Reaction R03478.
Step 3: 1D-myo-Inositol 1,3,4,5,6-pentakisphosphate => Phytic acid. Phytic acid + ADP <=> 1D-myo-Inositol 1,3,4,5,6-pentakisphosphate + ATP (R05202, EC 2.7.1.158). Catalysed by inositol-pentakisphosphate 2-kinase: ippk (144517226).

## Further reactions
- 1-Phosphatidyl-D-myo-inositol => Inositol 1-phosphate. 1-Phosphatidyl-D-myo-inositol + H2O <=> Inositol 1-phosphate + 1,2-Diacyl-sn-glycerol (R03332, EC 3.1.4.11). Catalysed by phosphatidylinositol phospholipase C, gamma-1: plcg1, 144523041; phosphatidylinositol phospholipase C, beta: plcb1, plcb4b, plcb1l, plcb3; phosphatidylinositol phospholipase C, gamma-2: plcg2.
- Inositol 1-phosphate => myo-Inositol. Inositol 1-phosphate + H2O <=> myo-Inositol + Orthophosphate (R01185, EC 3.1.3.25). Catalysed by myo-inositol-1(or 4)-monophosphatase: 144537183.
- 3-Oxopropanoate => Acetyl-CoA. 3-Oxopropanoate + CoA + NAD+ <=> Acetyl-CoA + CO2 + NADH + H+ (R00705, EC 1.2.1.18, 1.2.1.27). Catalysed by malonate-semialdehyde dehydrogenase (acetylating) / methylmalonate-semialdehyde dehydrogenase: 144533494, aldh6a1 (144535499).
- 3-Oxopropanoate => Acetyl-CoA. 3-Oxopropanoate + CoA + NADP+ <=> Acetyl-CoA + CO2 + NADPH + H+ (R00706, EC 1.2.1.18). Catalysed by malonate-semialdehyde dehydrogenase (acetylating) / methylmalonate-semialdehyde dehydrogenase: 144533494, aldh6a1.
- Glycerone phosphate => D-Glyceraldehyde 3-phosphate. D-Glyceraldehyde 3-phosphate <=> Glycerone phosphate (R01015, EC 5.3.1.1). Catalysed by triosephosphate isomerase (TIM): tpi1b (144519463), tpi1a (144529353).
- myo-Inositol => 1-Phosphatidyl-D-myo-inositol. CDP-diacylglycerol + myo-Inositol <=> CMP + 1-Phosphatidyl-D-myo-inositol (R01802, EC 2.7.8.11). Catalysed by CDP-diacylglycerol--inositol 3-phosphatidyltransferase: cdipt (144529752).
- 1-Phosphatidyl-D-myo-inositol => 1-Phosphatidyl-1D-myo-inositol 3-phosphate. ATP + 1-Phosphatidyl-D-myo-inositol <=> ADP + 1-Phosphatidyl-1D-myo-inositol 3-phosphate (R03362, EC 2.7.1.137, 2.7.1.154). Catalysed by phosphatidylinositol 3-kinase: pik3c3 (144534231); phosphatidylinositol-4-phosphate 3-kinase: pik3c2b (144517408), pik3c2a (144521912).
- 1-Phosphatidyl-1D-myo-inositol 3-phosphate => 1-Phosphatidyl-D-myo-inositol. 1-Phosphatidyl-1D-myo-inositol 3-phosphate + H2O <=> 1-Phosphatidyl-D-myo-inositol + Orthophosphate (R03363, EC 3.1.3.64, 3.1.3.67). Catalysed by myotubularin: mtm1 (144534438); phosphatidylinositol-3,4,5-trisphosphate 3-phosphatase and dual-specificity protein phosphatase PTEN: 144532191, ptenb (144536386).
- Phosphatidylinositol-3,4,5-trisphosphate => 1-Phosphatidyl-D-myo-inositol 4,5-bisphosphate. Phosphatidylinositol-3,4,5-trisphosphate + H2O <=> 1-Phosphatidyl-D-myo-inositol 4,5-bisphosphate + Orthophosphate (R04513, EC 3.1.3.67). Catalysed by phosphatidylinositol-3,4,5-trisphosphate 3-phosphatase and dual-specificity protein phosphatase PTEN: 144532191, ptenb.
- 1-Phosphatidyl-D-myo-inositol 4,5-bisphosphate => 1-Phosphatidyl-1D-myo-inositol 4-phosphate. 1-Phosphatidyl-D-myo-inositol 4,5-bisphosphate + H2O <=> 1-Phosphatidyl-1D-myo-inositol 4-phosphate + Orthophosphate (R04404, EC 3.1.3.36). Catalysed by inositol polyphosphate 5-phosphatase INPP5B/F: inpp5b (144519364), ocrl (144524201); inositol polyphosphate 5-phosphatase INPP5E: inpp5e (144518544); synaptojanin: synj1 (144528092).
- 1-Phosphatidyl-1D-myo-inositol 4-phosphate => 1-Phosphatidyl-1D-myo-inositol 3,4-bisphosphate. ATP + 1-Phosphatidyl-1D-myo-inositol 4-phosphate <=> ADP + 1-Phosphatidyl-1D-myo-inositol 3,4-bisphosphate (R05795, EC 2.7.1.154). Catalysed by phosphatidylinositol-4-phosphate 3-kinase: pik3c2b, pik3c2a.
- 1-Phosphatidyl-1D-myo-inositol 3,4-bisphosphate => 1-Phosphatidyl-1D-myo-inositol 3-phosphate. 1-Phosphatidyl-1D-myo-inositol 3,4-bisphosphate + H2O <=> 1-Phosphatidyl-1D-myo-inositol 3-phosphate + Orthophosphate (R07299, EC 3.1.3.66). Catalysed by inositol polyphosphate-4-phosphatase: 144512985, inpp4aa, inpp4b.
- 1-Phosphatidyl-1D-myo-inositol 3-phosphate => 1-Phosphatidyl-1D-myo-inositol 3,5-bisphosphate. ATP + 1-Phosphatidyl-1D-myo-inositol 3-phosphate <=> ADP + 1-Phosphatidyl-1D-myo-inositol 3,5-bisphosphate (R05802, EC 2.7.1.150). Catalysed by 1-phosphatidylinositol-3-phosphate 5-kinase: pikfyve (144525621).
- 1-Phosphatidyl-1D-myo-inositol 3,5-bisphosphate => 1-Phosphatidyl-1D-myo-inositol 5-phosphate. 1-Phosphatidyl-1D-myo-inositol 3,5-bisphosphate + H2O <=> 1-Phosphatidyl-1D-myo-inositol 5-phosphate + Orthophosphate (R10928, EC 3.1.3.95). Catalysed by myotubularin: mtm1; myotubularin-related protein 1/2: mtmr2 (144527598), mtmr1a (144534411); myotubularin-related protein 3/4: mtmr3 (144518033); myotubularin-related protein 14: mtmr14 (144517316).
- 1-Phosphatidyl-1D-myo-inositol 5-phosphate => 1-Phosphatidyl-D-myo-inositol 4,5-bisphosphate. ATP + 1-Phosphatidyl-1D-myo-inositol 5-phosphate <=> ADP + 1-Phosphatidyl-D-myo-inositol 4,5-bisphosphate (R05803, EC 2.7.1.149). Catalysed by 1-phosphatidylinositol-5-phosphate 4-kinase: 144516740, pip4k2ca (144521337), 144527341, pip4k2aa (144537461).
- 1-Phosphatidyl-D-myo-inositol 4,5-bisphosphate => Phosphatidylinositol-3,4,5-trisphosphate. ATP + 1-Phosphatidyl-D-myo-inositol 4,5-bisphosphate <=> ADP + Phosphatidylinositol-3,4,5-trisphosphate (R04545, EC 2.7.1.153). Catalysed by phosphatidylinositol-4,5-bisphosphate 3-kinase catalytic subunit alpha/beta/delta: pik3cb (144515681), 144526800; phosphatidylinositol-4,5-bisphosphate 3-kinase catalytic subunit gamma: pik3cg (144537592).
- Phosphatidylinositol-3,4,5-trisphosphate => 1-Phosphatidyl-1D-myo-inositol 3,4-bisphosphate. Phosphatidylinositol-3,4,5-trisphosphate + H2O <=> 1-Phosphatidyl-1D-myo-inositol 3,4-bisphosphate + Orthophosphate (R09827, EC 3.1.3.36, 3.1.3.86). Catalysed by inositol polyphosphate 5-phosphatase INPP5B/F: inpp5b, ocrl; phosphatidylinositol-3,4,5-trisphosphate 5-phosphatase 2: inppl1a (144515489), inppl1b (144524246); inositol polyphosphate 5-phosphatase INPP5E: inpp5e; synaptojanin: synj1.
- 1-Phosphatidyl-1D-myo-inositol 3,5-bisphosphate => 1-Phosphatidyl-1D-myo-inositol 3-phosphate. 1-Phosphatidyl-1D-myo-inositol 3,5-bisphosphate + H2O <=> 1-Phosphatidyl-1D-myo-inositol 3-phosphate + Orthophosphate (R12124, EC 3.1.3.-). Catalysed by phosphatidylinositol 3,5-bisphosphate 5-phosphatase: fig4a (144533113).
- 1-Phosphatidyl-1D-myo-inositol 4-phosphate => 1-Phosphatidyl-D-myo-inositol. 1-Phosphatidyl-1D-myo-inositol 4-phosphate + H2O <=> 1-Phosphatidyl-D-myo-inositol + Orthophosphate (R11680, EC 3.1.3.-). Catalysed by phosphatidylinositol 4-phosphatase: sacm1lb (144520035), sacm1la (144528600); phosphatidylinositol 4-phosphatase: inpp5f (144532106).
- myo-Inositol 4-phosphate => myo-Inositol. myo-Inositol 4-phosphate + H2O <=> myo-Inositol + Orthophosphate (R01186, EC 3.1.3.25). Catalysed by myo-inositol-1(or 4)-monophosphatase: 144537183.
- 1D-myo-Inositol 1,3,4,5-tetrakisphosphate => D-myo-Inositol 1,4,5-trisphosphate. 1D-myo-Inositol 1,3,4,5-tetrakisphosphate + H2O <=> D-myo-Inositol 1,4,5-trisphosphate + Orthophosphate (R03434, EC 3.1.3.62). Catalysed by multiple inositol-polyphosphate phosphatase / 2,3-bisphosphoglycerate 3-phosphatase: minpp1a (144532061), minpp1b (144535918).
- 1D-myo-Inositol 1,3,4-trisphosphate => 1D-myo-Inositol 1,3,4,5-tetrakisphosphate. ATP + 1D-myo-Inositol 1,3,4-trisphosphate <=> ADP + 1D-myo-Inositol 1,3,4,5-tetrakisphosphate (R03428, EC 2.7.1.159). Catalysed by inositol-1,3,4-trisphosphate 5/6-kinase / inositol-tetrakisphosphate 1-kinase: 144515669.
- Phytic acid => 1-Diphosinositol pentakisphosphate. ATP + Phytic acid <=> ADP + 1-Diphosinositol pentakisphosphate (R05799, EC 2.7.4.24). Catalysed by inositol-hexakisphosphate/diphosphoinositol-pentakisphosphate 1-kinase: ppip5k1a (144520741), ppip5k1b (144521935).
- 1-Diphosinositol pentakisphosphate => 1D-myo-Inositol 1,5-bis(diphosphate) 2,3,4,6-tetrakisphosphate. ATP + 1-Diphosinositol pentakisphosphate <=> ADP + 1D-myo-Inositol 1,5-bis(diphosphate) 2,3,4,6-tetrakisphosphate (R10548, EC 2.7.4.21). Catalysed by inositol-hexakisphosphate 5-kinase: 144516816.
- Phytic acid => 5-PP-InsP5. ATP + Phytic acid <=> ADP + 5-PP-InsP5 (R09087, EC 2.7.4.21). Catalysed by inositol-hexakisphosphate 5-kinase: 144516816.
- 5-PP-InsP5 => 1D-myo-Inositol 1,5-bis(diphosphate) 2,3,4,6-tetrakisphosphate. ATP + 5-PP-InsP5 <=> ADP + 1D-myo-Inositol 1,5-bis(diphosphate) 2,3,4,6-tetrakisphosphate (R08964, EC 2.7.4.24). Catalysed by inositol-hexakisphosphate/diphosphoinositol-pentakisphosphate 1-kinase: ppip5k1a, ppip5k1b.
- D-myo-Inositol 1,3-bisphosphate => Inositol 1-phosphate. D-myo-Inositol 1,3-bisphosphate + H2O <=> Inositol 1-phosphate + Orthophosphate (R03330, EC 3.1.3.64). Catalysed by myotubularin: mtm1.
- 1D-myo-Inositol 3,4,5,6-tetrakisphosphate <=> 1D-myo-Inositol 1,3,4,5,6-pentakisphosphate. ATP + 1D-myo-Inositol 3,4,5,6-tetrakisphosphate <=> ADP + 1D-myo-Inositol 1,3,4,5,6-pentakisphosphate (R03479, EC 2.7.1.134). Catalysed by inositol-1,3,4-trisphosphate 5/6-kinase / inositol-tetrakisphosphate 1-kinase: 144515669.
- D-Glucose 6-phosphate <=> 1D-myo-Inositol 3-phosphate (R07324, EC 5.5.1.4). Catalysed by myo-inositol-1-phosphate synthase: 144535253.

## Modules complete in this genome
- Inositol phosphate metabolism, PI=> PIP2 => Ins(1,4,5)P3 => Ins(1,3,4,5)P4 (M00130)
